Nitrotoluene degradation - Streptosporangium roseum
KEGG pathway sro00633
Organism: Streptosporangium roseum (Prokaryotes > Bacteria > Actinomycetota > Streptosporangium)
The steps and any description are KEGG's general ones. This genome's genes are matched to them by orthology.
Class: Metabolism > Xenobiotics biodegradation and metabolism

## Reactions
* Trinitrotoluene => 4-Hydroxylamino-2,6-dinitrotoluene. Trinitrotoluene + 2 NADPH + 2 H+ <=> 4-Hydroxylamino-2,6-dinitrotoluene + 2 NADP+ + H2O (R08014, EC 1.-.-.-). Catalysed by N-ethylmaleimide reductase: Sros_1149, Sros_2748, Sros_5779, Sros_5847.
* 2,4-Diamino-6-nitrotoluene <=> 2,4-Diamino-6-hydroxylaminotoluene (R08034, EC 1.12.99.6). Catalysed by hydrogenase large subunit: Sros_3814; hydrogenase small subunit: Sros_3813.
* Trinitrotoluene => 4-Hydroxylamino-2,6-dinitrotoluene. Trinitrotoluene + 2 NADH + 2 H+ <=> 4-Hydroxylamino-2,6-dinitrotoluene + 2 NAD+ + H2O (R08017, EC 1.-.-.-). Catalysed by N-ethylmaleimide reductase: Sros_1149, Sros_2748, Sros_5779, Sros_5847.
* Trinitrotoluene => 2-Hydroxylamino-4,6-dinitrotoluene. Trinitrotoluene + 2 NADH + 2 H+ <=> 2-Hydroxylamino-4,6-dinitrotoluene + 2 NAD+ + H2O (R08042, EC 1.-.-.-). Catalysed by N-ethylmaleimide reductase: Sros_1149, Sros_2748, Sros_5779, Sros_5847.
